Organism: Helianthus annuus
Source: MapMan bin assignment (PLAZA 5.0)

Genes assigned to this bin (7):
HanXRQChr16g0502421, HanXRQChr02g0059831, HanXRQChr10g0300651, HanXRQChr14g0433381, HanXRQChr09g0251781, HanXRQChr09g0269881, HanXRQChr03g0070471

MapMan bin: Chromatin organisation > post-translational histone modification > histone deacetylation > HD1 histone deacetylase family > class-II histone deacetylase
Identifier: 12.3.2.1.2
Parent bin: Chromatin organisation > post-translational histone modification > histone deacetylation > HD1 histone deacetylase family
